A KEGG organism pathway
Organism: Blattabacterium sp. BPLAN (Periplaneta americana) (Prokaryotes > Bacteria > Bacteroidota > Blattabacterium)
Derived from the reference map by orthology, which does not show that the pathway is active here.

Genes
rpoD (BPLAN_529): RNA polymerase sigma factor rpoD [K03086]
rpoN (BPLAN_518): RNA polymerase factor sigma-54 [K03092]

Name of this pathway: Flagellar assembly - Blattabacterium sp. BPLAN (Periplaneta americana)
KEGG pathway bpi02040
Class: Cellular Processes > Cell motility
